A KEGG organism pathway
Organism: Waddlia chondrophila (Prokaryotes > Bacteria > Chlamydiota > Waddlia)
Derived from the reference map by orthology, which does not show that the pathway is active here.

Genes:
- nifS1 (wcw_0298): putative cysteine desulfurase [K04487; EC 2.8.1.7]
- nifS3 (wcw_0948): cysteine desulfurase [K04487; EC 2.8.1.7]
- trmU (wcw_0439): tRNA (5-methylaminomethyl-2-thiouridylate)-methyltransferase [K00566; EC 2.8.1.13]

This pathway is Sulfur relay system - Waddlia chondrophila.
KEGG pathway wch04122
Class: Genetic Information Processing > Folding, sorting and degradation

Ubiquitin and ubiquitin-like proteins (Ubls) are signalling messengers that control many cellular functions, such as cell proliferation, apoptosis, and DNA repair. It is suggested that Ub-protein modification evolved from prokaryotic sulfurtransfer systems. Molybdenum cofactor (Moco) and thiamin are sulfur-containing cofactors whose biosynthesis includes a key sulfur transfer step that uses unique sulfur carrier proteins, MoaD and ThiS. Ubiquitin, MoaD, and ThiS are all structurally related proteins whose C-termini are activated through adenylation by homologous E1-like enzymes. s2T biosynthesis may share similar chemistry with Moco and thiamin synthesis. In Saccharomyces cerevisiae, Urm1 and Uba4 function as part of a ubl protein conjugation system, though they have sequence homology to bacterial sulfur-transfer enzymes and the ability to function in sulfur transfer.
